L-homocysteine biosynthesis in Meinhardsimonia xiamenensis

Class: Amino-acid biosynthesis. Proteins placed by automatic annotation (unreviewed entries).

Sub-pathway: L-homocysteine from S-adenosyl-L-homocysteine
Step 1 of 1: adenosylhomocysteinase (EC 3.13.2.1). Genes: ahcY (SAMN05216257_101221, A0A1G8Y8G9)
  S-adenosyl-L-homocysteine + H2O = L-homocysteine + adenosine [RHEA:21708]
